DTDP-L-rhamnose biosynthesis in Trichormus variabilis SAG 1403-4b

Class: Carbohydrate biosynthesis. Proteins placed by automatic annotation (unreviewed entries).

Member: dTDP-4-dehydrorhamnose 3,5-epimerase (EC 5.1.3.13). Genes: rfbC (DSM107003_03530, A0A433V0Y2)
  dTDP-4-dehydro-6-deoxy-alpha-D-glucose = dTDP-4-dehydro-beta-L-rhamnose [RHEA:16969]
Other members. Genes: rfbD (DSM107003_21350, A0A433USD5)
